Pyrimidine degradation in Dechloromonas denitrificans G6

Genome GCF_020510645.1 (Betaproteobacteria); 7 of 7 orthologous groups present.

- SsuD, Pyrimidine monooxygenase RutA (COG2141; EC 1.14.99.46): KI615_RS10825 (WP_226473230.1, 389 aa), KI615_RS20155 (WP_226471800.1, 333 aa)
- PncA, Ureidoacrylate amidohydrolase (COG1335; EC 3.5.1.110): KI615_RS00300 (WP_226417853.1, 180 aa), KI615_RS12845 (WP_226470919.1, 207 aa)
- RidA, Enamine deaminase RidA (COG0251; EC 3.5.99.10): KI615_RS02085 (WP_226418178.1, 126 aa), KI615_RS04065 (WP_226472358.1, 114 aa), KI615_RS08565 (WP_226472949.1, 135 aa), KI615_RS21715 (WP_226417790.1, 337 aa)
- NfnB, Malonic semialdehyde reductase (COG0778; EC 1.1.1.298): KI615_RS00670 (WP_226417923.1, 251 aa), KI615_RS08560 (WP_226472948.1, 211 aa), KI615_RS10615 (WP_226419701.1, 339 aa), KI615_RS11665 (WP_226414683.1, 193 aa), KI615_RS12530 (WP_226470898.1, 355 aa), KI615_RS17130 (WP_226471458.1, 217 aa)
- YdfG, 3-hydroxy acid dehydrogenase (COG4221; 1.1.1.298;EC 1.1.1.381): KI615_RS10750 (WP_226473216.1, 310 aa)
- RutF, NADH-flavin reductase (COG1853; EC 1.5.1.42): KI615_RS00345 (WP_226471976.1, 163 aa), KI615_RS00960 (WP_226472029.1, 175 aa), KI615_RS08585 (WP_226472953.1, 178 aa)
- UraA, Xanthine/uracil permease (COG2233): KI615_RS12130 (WP_226415293.1, 410 aa)
